Organism: Proteus vulgaris. Proteins placed by automatic annotation (unreviewed entries).

Sub-pathway: (R)-lactate from methylglyoxal
Step 1 of 2: lactoylglutathione lyase (EC 4.4.1.5). Genes: gloA (GTH24_08210, A0A094U9V4)
  (R)-S-lactoylglutathione = methylglyoxal + glutathione [RHEA:19069]
Step 2 of 2: hydroxyacylglutathione hydrolase (EC 3.1.2.6). Genes: gloB (GTH24_04105, A0A6G6SH21)
  an S-(2-hydroxyacyl)glutathione + H2O = a 2-hydroxy carboxylate + glutathione + H(+) [RHEA:21864]

Pathway: methylglyoxal degradation (secondary metabolite metabolism) in Proteus vulgaris.
